1-deoxy-D-xylulose 5-phosphate biosynthesis in Mycobacterium seoulense

Class: Metabolic intermediate biosynthesis. Proteins placed by automatic annotation (unreviewed entries).

Sub-pathway: 1-deoxy-D-xylulose 5-phosphate from D-glyceraldehyde 3-phosphate and pyruvate
Step 1 of 1: 1-deoxy-D-xylulose-5-phosphate synthase (EC 2.2.1.7). Genes: dxs (MSEO_06470, A0A7I7NX88)
  D-glyceraldehyde 3-phosphate + pyruvate + H(+) = 1-deoxy-D-xylulose 5-phosphate + CO2 [RHEA:12605]
